A KEGG organism pathway
Organism: Cnuibacter physcomitrellae (Prokaryotes > Bacteria > Actinomycetota > Cnuibacter)
Genes are placed on KEGG's reference pathway by orthology. The organism may not use every step.

[Reactions]
  L-Serine => O-Acetyl-L-serine. L-Serine + Acetyl-CoA <=> O-Acetyl-L-serine + CoA (R00586, EC 2.3.1.30). Catalysed by serine O-acetyltransferase: B5808_15525.
  O-Succinyl-L-homoserine + Hydrogen sulfide => Succinate + L-Homocysteine. O-Succinyl-L-homoserine + Hydrogen sulfide <=> L-Homocysteine + Succinate (R01288, EC 2.5.1.48). Catalysed by cystathionine gamma-synthase: B5808_13960.
  Thiosulfate => Sulfite. Thiosulfate + Cyanide ion <=> Sulfite + Thiocyanate (R01931, EC 2.8.1.1). Catalysed by thiosulfate/3-mercaptopyruvate sulfurtransferase: B5808_09605.
  L-Homoserine => O-Succinyl-L-homoserine. Succinyl-CoA + L-Homoserine <=> CoA + O-Succinyl-L-homoserine (R01777, EC 2.3.1.46). Catalysed by homoserine O-acetyltransferase/O-succinyltransferase: B5808_10545.
  Alkanesulfonate => Sulfite. Alkanesulfonate + Reduced FMN + Oxygen <=> Aldehyde + FMN + Sulfite + H2O (R07210, EC 1.14.14.5). Catalysed by FMN reductase: B5808_03690, B5808_10175.
  Dimethyl sulfone => Methanesulfonic acid. Dimethyl sulfone + 2 Reduced FMN + 2 Oxygen <=> Methanesulfonic acid + Formaldehyde + 2 FMN + 2 H2O (R10203, EC 1.14.14.35). Catalysed by dimethylsulfone monooxygenase: B5808_08160.
  Methanesulfonic acid => Sulfite. Methanesulfonic acid + Reduced FMN + Oxygen <=> FMN + Sulfite + H2O + Formaldehyde (R10206, EC 1.14.14.34, 1.14.14.5). Catalysed by FMN reductase: B5808_03690, B5808_10175.

[Other genes on the map]
  B5808_15530: cysteine synthase

The pathway described above: Sulfur metabolism - Cnuibacter physcomitrellae
KEGG pathway cphy00920
Class: Metabolism > Energy metabolism

[Modules complete in this genome]
  Cysteine biosynthesis, serine => cysteine (M00021)
